Bipolaris sorokiniana CarveFungi after stoichiometry correction (JorgeAEP/JorgeEspejel_MasterThesis): Pentose phosphate pathway
Organism: Bipolaris sorokiniana
14 reactions and 17 genes.
The model file names no subsystems; reactions are grouped by the subsystem or pathway that their identifiers have in BiGG, VMH, KEGG or MetaCyc, so a group may be only a fragment of its pathway.

- alpha-D-glucose 6-phosphate(2-) + NADP(3-) -> 6-O-phosphonato-D-glucono-1,5-lactone(2-) + H+ + NADPH(4-) in the cytosol. D-glucose-6-phosphate:NADP+ 1-oxoreductase (1.1.1.49|1.1.1.363), encoded by XP_007696630.1.
- 6-O-phosphonato-D-glucono-1,5-lactone(2-) + H2O -> 6-phosphonatooxy-D-gluconate + H+ in the cytosol. 6-Phospho-D-glucono-1.5-lactone lactonohydrolase (3.1.1.31), encoded by XP_007698805.1.
- 6-phosphonatooxy-D-gluconate + NADP(3-) -> CO2 + NADPH(4-) + D-ribulose 5-phosphate in the cytosol. 6-phospho-D-gluconate:NADP+ 2-oxidoreductase (decarboxylating) (1.1.1.44|1.1.1.351), encoded by XP_007694795.1 or XP_007697525.1.
- D-ribulose 5-phosphate <-> D-xylulose 5-phosphate in the cytosol. D-Ribulose-5-phosphate 3-epimerase (5.1.3.1), encoded by XP_007701067.1.
- aldehydo-D-ribose 5-phosphate(2-) + D-xylulose 5-phosphate <-> D-glyceraldehyde 3-phosphate(2-) + sedoheptulose 7-phosphate(2-) in the cytosol. sedoheptulose-7-phosphate:D-glyceraldehyde-3-phosphate glycolaldehyde transferase (2.2.1.1), encoded by XP_007699167.1.
- D-glyceraldehyde 3-phosphate(2-) + sedoheptulose 7-phosphate(2-) <-> D-erythrose 4-phosphate(2-) + beta-D-fructofuranose 6-phosphate(2-) in the cytosol. sedoheptulose-7-phosphate:D-glyceraldehyde-3-phosphate glyceronetransferase (2.2.1.2), encoded by XP_007700429.1 or XP_007698887.1.
- acetaldehyde + D-glyceraldehyde 3-phosphate(2-) <-> 2-deoxy-D-ribose 5-phosphate in the cytosol. 2-deoxy-D-ribose-5-phosphate acetaldehyde-lyase (D-glyceraldehyde-3-phosphate-forming) (4.1.2.4), encoded by XP_007698768.1.
- phosphate + D-xylulose 5-phosphate -> acetyl phosphate(2-) + D-glyceraldehyde 3-phosphate(2-) + H2O in the cytosol. D-xylulose 5-phosphate D-glyceraldehyde-3-phosphate-lyase (adding phosphate acetyl-phosphate-forming) (4.1.2.9), encoded by XP_007698884.1 or XP_007698008.1.
- D-ribulose 5-phosphate <-> aldehydo-D-ribose 5-phosphate(2-) in the cytosol. D-ribose-5-phosphate aldose-ketose-isomerase (5.3.1.6), encoded by XP_007694720.1.
- ATP(4-) + aldehydo-D-ribose 5-phosphate(2-) -> AMP(2-) + H+ + 5-O-phosphonato-alpha-D-ribofuranosyl diphosphate(5-) in the cytosol. ATP:D-ribose-5-phosphate diphosphotransferase (2.7.6.1), encoded by XP_007701600.1.
- alpha-D-ribose 1-phosphate(2-) <-> aldehydo-D-ribose 5-phosphate(2-) in the cytosol. D-Ribose 1.5-phosphomutase (5.4.2.2|5.4.2.7), encoded by XP_007697565.1.
- ATP(4-) + D-ribose -> ADP(3-) + H+ + aldehydo-D-ribose 5-phosphate(2-) in the cytosol. ATP:D-ribose 5-phosphotransferase (2.7.1.15), encoded by XP_007696861.1.
- ATP(4-) + D-glycerate -> 2-phosphonato-D-glycerate(3-) + ADP(3-) + H+ in the cytosol. ATP:(R)-glycerate 2-phosphotransferase (2.7.1.165), encoded by XP_007705105.1.
- D-gluconate + ATP(4-) -> 6-phosphonatooxy-D-gluconate + ADP(3-) + H+ in the cytosol. ATP:D-Gluconate 6-phosphotransferase (2.7.1.12), encoded by XP_007705889.1.

Genes: XP_007694795.1, XP_007697525.1, XP_007696630.1, XP_007699167.1, XP_007700429.1, XP_007698887.1, XP_007696861.1, XP_007705105.1, XP_007701600.1, XP_007698805.1, XP_007698768.1, XP_007698884.1, XP_007698008.1, XP_007701067.1, XP_007694720.1, XP_007697565.1, XP_007705889.1